Complex: Predicted complex ANKRD9-CES2-IMPDH2-SNX13
Organism: Homo sapiens
Complex Portal accession: CPX-16204

Components:
1. CES2 (Cocaine esterase, UniProt O00748)
2. IMPDH2 (Inosine-5'-monophosphate dehydrogenase 2, UniProt P12268)
3. ANKRD9 (Ankyrin repeat domain-containing protein 9, UniProt Q96BM1)
4. SNX13 (Sorting nexin-13, UniProt Q9Y5W8)

hu.MAP: huMAP3_09695.1
Evidence: machine learning method evidence used in automatic assertion (ECO:0008004)